Pathway: Propanoate metabolism - Sulfitobacter pontiacus
KEGG pathway spot00640
Organism: Sulfitobacter pontiacus (Prokaryotes > Bacteria > Alphaproteobacteria > Sulfitobacter)
The steps and any description are KEGG's general ones. This genome's genes are matched to them by orthology.
Only part of this genome's gene assignments is listed here.
Class: Metabolism > Carbohydrate metabolism

[Propanoyl-CoA metabolism, propanoyl-CoA => succinyl-CoA (module M00741, complete in this genome)]
Step 1: Propanoyl-CoA => (S)-Methylmalonyl-CoA. ATP + Propanoyl-CoA + HCO3- <=> ADP + Orthophosphate + (S)-Methylmalonyl-CoA (R01859, EC 6.4.1.3). Catalysed by propionyl-CoA carboxylase alpha subunit: G6548_06635; propionyl-CoA carboxylase beta subunit: G6548_06610.
Step 2: (S)-Methylmalonyl-CoA <=> (R)-Methylmalonyl-CoA. (R)-Methylmalonyl-CoA <=> (S)-Methylmalonyl-CoA (R02765, EC 5.1.99.1). Catalysed by methylmalonyl-CoA/ethylmalonyl-CoA epimerase: mce (G6548_03520).
Step 3: (R)-Methylmalonyl-CoA <=> Succinyl-CoA (R00833, EC 5.4.99.2). Catalysed by methylmalonyl-CoA mutase: scpA (G6548_06650).

[Further reactions]
- Propenoyl-CoA <=> 3-Hydroxypropionyl-CoA. 3-Hydroxypropionyl-CoA <=> Propenoyl-CoA + H2O (R03045, EC 4.2.1.17). Catalysed by 3-hydroxyacyl-CoA dehydrogenase / enoyl-CoA hydratase / 3-hydroxybutyryl-CoA epimerase: G6548_12965.
- 3-Oxopropanoate => Acetyl-CoA. 3-Oxopropanoate + CoA + NAD+ <=> Acetyl-CoA + CO2 + NADH + H+ (R00705, EC 1.2.1.18, 1.2.1.27). Catalysed by malonate-semialdehyde dehydrogenase (acetylating) / methylmalonate-semialdehyde dehydrogenase: G6548_08335.
- 3-Oxopropanoate => Acetyl-CoA. 3-Oxopropanoate + CoA + NADP+ <=> Acetyl-CoA + CO2 + NADPH + H+ (R00706, EC 1.2.1.18). Catalysed by malonate-semialdehyde dehydrogenase (acetylating) / methylmalonate-semialdehyde dehydrogenase: G6548_08335.
- (Z)-But-2-ene-1,2,3-tricarboxylate <=> (2S,3R)-3-Hydroxybutane-1,2,3-tricarboxylate. (2S,3R)-3-Hydroxybutane-1,2,3-tricarboxylate <=> (Z)-But-2-ene-1,2,3-tricarboxylate + H2O (R04425, EC 4.2.1.99). Catalysed by aconitate hydratase A / 2-methylisocitrate dehydratase: acnA (G6548_11920).
- Propanoyl-CoA <=> Propionyladenylate. Propionyladenylate + CoA <=> AMP + Propanoyl-CoA (R00926, EC 6.2.1.1, 6.2.1.17). Catalysed by acetyl-CoA synthetase: G6548_11240, acs (G6548_11895); propionyl-CoA synthetase: G6548_13025.
- Propionyladenylate <=> Propanoate. ATP + Propanoate <=> Diphosphate + Propionyladenylate (R01354, EC 6.2.1.1, 6.2.1.17). Catalysed by acetyl-CoA synthetase: G6548_11240, acs; propionyl-CoA synthetase: G6548_13025.
- Enzyme N6-(dihydrolipoyl)lysine => Enzyme N6-(lipoyl)lysine. Enzyme N6-(dihydrolipoyl)lysine + NAD+ <=> Enzyme N6-(lipoyl)lysine + NADH + H+ (R07618, EC 1.8.1.4). Catalysed by dihydrolipoyl dehydrogenase: lpdA (G6548_04085), lpdA (G6548_08305).
- beta-Alanine <=> 3-Oxopropanoate. beta-Alanine + 2-Oxoglutarate <=> 3-Oxopropanoate + L-Glutamate (R00908, EC 2.6.1.19). Catalysed by 4-aminobutyrate aminotransferase / (S)-3-amino-2-methylpropionate transaminase / 5-aminovalerate transaminase: gabT (G6548_01690).
- Acetyl-CoA => Malonyl-CoA. ATP + Acetyl-CoA + HCO3- <=> ADP + Orthophosphate + Malonyl-CoA (R00742, EC 6.4.1.2). Catalysed by acetyl-CoA carboxylase, biotin carboxylase subunit: accC (G6548_07985); acetyl-CoA carboxylase carboxyl transferase subunit alpha: G6548_03335; acetyl-CoA carboxylase carboxyl transferase subunit beta: G6548_01160; acetyl-CoA carboxylase biotin carboxyl carrier protein: accB (G6548_07990).
- (S)-Methylmalonate semialdehyde => Propanoyl-CoA. (S)-Methylmalonate semialdehyde + CoA + NAD+ <=> Propanoyl-CoA + CO2 + NADH + H+ (R00935, EC 1.2.1.27). Catalysed by malonate-semialdehyde dehydrogenase (acetylating) / methylmalonate-semialdehyde dehydrogenase: G6548_08335.
- Succinate <=> Succinyl-CoA. ATP + Succinate + CoA <=> ADP + Orthophosphate + Succinyl-CoA (R00405, EC 6.2.1.5). Catalysed by succinyl-CoA synthetase alpha subunit: sucD (G6548_04110); succinyl-CoA synthetase beta subunit: sucC (G6548_04125).

[Modules complete in this genome]
- Propanoyl-CoA metabolism, propanoyl-CoA => succinyl-CoA (M00741)
